# Photosynthesis > photophosphorylation > photosystem II > PS-II complex > reaction center complex > component PsbI

Organism: Spirodela polyrhiza
Source: MapMan bin assignment (MapMan store resource 545)

Genes assigned to this bin (1):
- yp_004769614.1

Identifier: 1.1.1.2.1.6
Parent bin: Photosynthesis > photophosphorylation > photosystem II > PS-II complex > reaction center complex
